A KEGG organism pathway
Organism: Brevibacillus ruminantium (Prokaryotes > Bacteria > Bacilli > Brevibacillus)
Projected from a reference pathway through KEGG orthologs, so not all of it need apply to this organism.

Reaction sequence 1:
1) Acetyl-CoA + Oxaloacetate <=> Citrate. Citrate + CoA <=> Acetyl-CoA + H2O + Oxaloacetate (R00351, EC 2.3.3.1, 2.3.3.5). Catalysed by citrate synthase: NDK47_02760; 2-methylcitrate synthase: citZ (NDK47_20135).
2) Citrate <=> cis-Aconitate. Citrate <=> cis-Aconitate + H2O (R01325, EC 4.2.1.3). Catalysed by aconitate hydratase A / 2-methylisocitrate dehydratase: acnA (NDK47_07700).
3) cis-Aconitate <=> Isocitrate. Isocitrate <=> cis-Aconitate + H2O (R01900, EC 4.2.1.3). Catalysed by aconitate hydratase A / 2-methylisocitrate dehydratase: acnA.
4) Isocitrate => Glyoxylate. Isocitrate <=> Succinate + Glyoxylate (R00479, EC 4.1.3.1). Catalysed by isocitrate/methylisocitrate lyase: aceA (NDK47_00130).
5) Acetyl-CoA + Glyoxylate <=> (S)-Malate. (S)-Malate + CoA <=> Acetyl-CoA + H2O + Glyoxylate (R00472, EC 2.3.3.9). Catalysed by malate synthase: aceB (NDK47_00125).
6) (S)-Malate <=> Oxaloacetate. (S)-Malate + NAD+ <=> Oxaloacetate + NADH + H+ (R00342, EC 1.1.1.37). Catalysed by malate dehydrogenase: mdh (NDK47_20125).

Further reactions:
* Acetyl-CoA => Acetoacetyl-CoA. 2 Acetyl-CoA <=> CoA + Acetoacetyl-CoA (R00238, EC 2.3.1.9). Catalysed by acetyl-CoA C-acetyltransferase: NDK47_19120, NDK47_23575, NDK47_25465, NDK47_25665, NDK47_26705, NDK47_27055.
* (R)-3-Hydroxybutanoyl-CoA => Crotonoyl-CoA. (R)-3-Hydroxybutanoyl-CoA <=> Crotonoyl-CoA + H2O (R03027, EC 4.2.1.55). Catalysed by 3-hydroxybutyryl-CoA dehydratase: NDK47_18885.
* Propanoyl-CoA => (S)-Methylmalonyl-CoA. ATP + Propanoyl-CoA + HCO3- <=> ADP + Orthophosphate + (S)-Methylmalonyl-CoA (R01859, EC 6.4.1.3). Catalysed by propionyl-CoA carboxylase beta subunit: NDK47_15645.
* (R)-Methylmalonyl-CoA <=> Succinyl-CoA (R00833, EC 5.4.99.2). Catalysed by methylmalonyl-CoA mutase, N-terminal domain: NDK47_15655; methylmalonyl-CoA mutase, C-terminal domain: mce (NDK47_15650).
* 2-Phosphoglycolate => Glycolate. 2-Phosphoglycolate + H2O <=> Glycolate + Orthophosphate (R01334, EC 3.1.3.18). Catalysed by phosphoglycolate phosphatase: NDK47_01285.
* Glycolate + Oxygen <=> Glyoxylate + Hydrogen peroxide (R00475, EC 1.1.3.15). Catalysed by glycolate dehydrogenase FAD-linked subunit: NDK47_20120, NDK47_25880; glycolate dehydrogenase iron-sulfur subunit: NDK47_20115, NDK47_25875.
* Hydrogen peroxide => Oxygen. 2 Hydrogen peroxide <=> Oxygen + 2 H2O (R00009, EC 1.11.1.6). Catalysed by catalase: katA (NDK47_06160), NDK47_13795.
* Glyoxylate + L-Glutamate => 2-Oxoglutarate + Glycine. Glycine + 2-Oxoglutarate <=> Glyoxylate + L-Glutamate (R00372, EC 2.6.1.-). Catalysed by 2-aminoadipate transaminase: NDK47_07760.
* Glyoxylate => Glycine. L-Alanine + Glyoxylate <=> Pyruvate + Glycine (R00369, EC 2.6.1.-). Catalysed by 2-aminoadipate transaminase: NDK47_07760.
* Glycine => L-Serine. 5,10-Methylenetetrahydrofolate + Glycine + H2O <=> Tetrahydrofolate + L-Serine (R00945, EC 2.1.2.1). Catalysed by glycine hydroxymethyltransferase: NDK47_07995, NDK47_14140, NDK47_21010, NDK47_25515.
* Hydroxypyruvate => D-Glycerate. D-Glycerate + NAD+ <=> Hydroxypyruvate + NADH + H+ (R01388, EC 1.1.1.26, 1.1.1.81). Catalysed by glyoxylate reductase: NDK47_05835, NDK47_09215; glyoxylate/hydroxypyruvate/2-ketogluconate reductase: NDK47_08855.
* Hydroxypyruvate => D-Glycerate. D-Glycerate + NADP+ <=> Hydroxypyruvate + NADPH + H+ (R01392, EC 1.1.1.79, 1.1.1.81). Catalysed by glyoxylate/hydroxypyruvate/2-ketogluconate reductase: NDK47_08855.
* Glycine => Ammonia. Glycine + Tetrahydrofolate + NAD+ <=> 5,10-Methylenetetrahydrofolate + Ammonia + CO2 + NADH + H+ (R01221, EC 1.4.1.27). Catalysed by glycine cleavage system P protein (glycine dehydrogenase) subunit 1: gcvPA (NDK47_15985); glycine cleavage system P protein (glycine dehydrogenase) subunit 2: gcvPB (NDK47_15980); dihydrolipoyl dehydrogenase: lpdA (NDK47_12605), lpdA (NDK47_15680), lpdA (NDK47_26465); glycine cleavage system T protein (aminomethyltransferase): gcvT (NDK47_15990); glycine cleavage system H protein: gcvH (NDK47_05470), gcvH (NDK47_08010).
* Glyoxylate => 2-Hydroxy-3-oxopropanoate. 2 Glyoxylate <=> 2-Hydroxy-3-oxopropanoate + CO2 (R00013, EC 4.1.1.47). Catalysed by tartronate-semialdehyde synthase: NDK47_04655.
* Oxalate => Formate. Oxalate <=> Formate + CO2 (R00522, EC 4.1.1.2). Catalysed by oxalate decarboxylase: NDK47_09100.
* Formate <=> CO2. Formate + NAD+ <=> H+ + CO2 + NADH (R00519, EC 1.17.1.9). Catalysed by formate dehydrogenase major subunit: fdhF (NDK47_02055), fdhF (NDK47_14415).
* Glycolate <=> Glyoxylate. Glycolate + NADP+ <=> Glyoxylate + NADPH + H+ (R00465, EC 1.1.1.79). Catalysed by glyoxylate/hydroxypyruvate/2-ketogluconate reductase: NDK47_08855.
* Glycolate => Glyoxylate. Glycolate + Acceptor <=> Glyoxylate + Reduced acceptor (R00476, EC 1.1.99.14). Catalysed by glycolate dehydrogenase FAD-linked subunit: NDK47_20120, NDK47_25880; glycolate dehydrogenase iron-sulfur subunit: NDK47_20115, NDK47_25875.
* Glycolate <=> Glyoxylate. Glycolate + NAD+ <=> Glyoxylate + NADH + H+ (R00717, EC 1.1.1.26). Catalysed by glyoxylate reductase: NDK47_05835, NDK47_09215.
* L-Glutamate => L-Glutamine. ATP + L-Glutamate + Ammonia <=> ADP + Orthophosphate + L-Glutamine (R00253, EC 6.3.1.2). Catalysed by glutamine synthetase: glnA (NDK47_05200), glnA (NDK47_12510).
* D-Glycerate <=> 2-Hydroxy-3-oxopropanoate. D-Glycerate + NAD+ <=> 2-Hydroxy-3-oxopropanoate + NADH + H+ (R01745, EC 1.1.1.60). Catalysed by 2-hydroxy-3-oxopropionate reductase: garR (NDK47_04780).
* D-Glycerate <=> 2-Hydroxy-3-oxopropanoate. D-Glycerate + NADP+ <=> 2-Hydroxy-3-oxopropanoate + NADPH + H+ (R01747, EC 1.1.1.60). Catalysed by 2-hydroxy-3-oxopropionate reductase: garR.
* D-Glycerate => 2-Phospho-D-glycerate. D-Glycerate + ATP <=> 2-Phospho-D-glycerate + ADP (R08572, EC 2.7.1.165). Catalysed by glycerate 2-kinase: NDK47_22970.
* Acetate => Acetyl-CoA. ATP + Acetate + CoA <=> AMP + Diphosphate + Acetyl-CoA (R00235, EC 6.2.1.1). Catalysed by acetyl-CoA synthetase: NDK47_14465, acsA (NDK47_16735).
* 4-Hydroxy-2-oxoglutarate <=> Pyruvate + Glyoxylate (R00470, EC 4.1.3.42). Catalysed by 2-dehydro-3-deoxyphosphogluconate aldolase / (4S)-4-hydroxy-2-oxoglutarate aldolase: NDK47_21330.
* N-Formylderivatives => Formate. Formamide + H2O <=> Formate + Ammonia (R00524, EC 3.5.1.49). Catalysed by formamidase: NDK47_00960.
* N-Formylderivatives => Formate. 10-Formyltetrahydrofolate + H2O <=> Formate + Tetrahydrofolate (R00944, EC 3.5.1.10). Catalysed by formyltetrahydrofolate deformylase: purU (NDK47_05065), purU (NDK47_13950).
* N-Formylderivatives => Formate. L-Formylkynurenine + H2O <=> Formate + L-Kynurenine (R01959, EC 3.5.1.9). Catalysed by arylformamidase: kynB (NDK47_10255).
* meso-Tartaric acid <=> 2-Hydroxy-3-oxosuccinate. meso-Tartaric acid + NAD+ <=> 2-Hydroxy-3-oxosuccinate + NADH + H+ (R02545, EC 1.1.1.93). Catalysed by tartrate dehydrogenase/decarboxylase / D-malate dehydrogenase: NDK47_11235, NDK47_14640.
* (R,R)-Tartaric acid <=> 2-Hydroxy-3-oxosuccinate. (R,R)-Tartaric acid + NAD+ <=> 2-Hydroxy-3-oxosuccinate + NADH + H+ (R06180, EC 1.1.1.93). Catalysed by tartrate dehydrogenase/decarboxylase / D-malate dehydrogenase: NDK47_11235, NDK47_14640.

This pathway is Glyoxylate and dicarboxylate metabolism - Brevibacillus ruminantium.
KEGG pathway brum00630
Class: Metabolism > Carbohydrate metabolism

Modules complete in this genome:
* Glyoxylate cycle (M00012)
* Glycine cleavage system (M00621)
